AGORA2 Halococcus morrhuae DSM1307: Aminobenzoate degradation
Organism: Halococcus morrhuae DSM1307
3 reactions and 7 genes.
Reactions are grouped by the subsystem they have in other AGORA2 strains.

reaction | equation | compartment | EC | gene rule | PMID
4 hydroxybenzoate carboxy lyase phenol forming | 4-hydroxybenzoate + H+ <=> CO2 + Phenol | cytoplasm | - | g.224181.CDS.808 | -
4-Nitrophenyl phosphate phosphohydrolase | 4-nitrophenyl phosphate(2-) + H2O => H+ + phosphate + 4-Hydroxynitrobenzene, p-Nitrophenol | cytoplasm | 3.1.3.1, 3.1.3.2, 3.1.3.41 | g.224181.CDS.947 or g.224181.CDS.853 or g.224181.CDS.1507 or g.224181.CDS.1215 or g.224181.CDS.2699 | -
Acylamide aminohydrolase | Benzamide + H2O => benzoate + Ammonium | cytoplasm | 3.5.1.4 | g.224181.CDS.2508 | -

Genes: g.224181.CDS.808, g.224181.CDS.947, g.224181.CDS.853, g.224181.CDS.1507, g.224181.CDS.1215, g.224181.CDS.2699, g.224181.CDS.2508